Amino acid metabolism > aspartate group amino acid biosynthesis > aspartate-derived amino acids > lysine > diaminopimelate epimerase
Manihot esculenta, MapMan bin assignment (MapMan store resource 540)

Identifier: 4.2.2.3.4
Parent bin: Amino acid metabolism > aspartate group amino acid biosynthesis > aspartate-derived amino acids > lysine

Genes assigned to this bin (2):
- manes.s002100
- manes.09g090600
